# Chlorocyclohexane and chlorobenzene degradation - Pseudonocardia sp. EC080619-01
KEGG pathway pecq00361
Organism: Pseudonocardia sp. EC080619-01 (Prokaryotes > Bacteria > Actinomycetota > Pseudonocardia)
Genes are placed on KEGG's reference pathway by orthology. The organism may not use every step.
Class: Metabolism > Xenobiotics biodegradation and metabolism

## Reactions
* 2-Chloromaleylacetate => 2-Maleylacetate. 2-Chloromaleylacetate + NADH <=> 2-Maleylacetate + NAD+ + Cl- (R05355, EC 1.3.1.32). Catalysed by maleylacetate reductase: AD017_04165.
* 2,5-Dichloro-carboxymethylenebut-2-en-4-olide => 2,5-Dichloro-4-oxohex-2-enedioate. 2,5-Dichloro-carboxymethylenebut-2-en-4-olide + H2O <=> 2,5-Dichloro-4-oxohex-2-enedioate (R06835, EC 3.1.1.45). Catalysed by carboxymethylenebutenolidase: AD017_02480.
* 2,5-Dichloro-4-oxohex-2-enedioate => 2-Chloro-3-oxoadipate. 2,5-Dichloro-4-oxohex-2-enedioate + 2 NADH + 2 H+ <=> 2-Chloro-3-oxoadipate + Hydrochloric acid + 2 NAD+ (R06848, EC 1.3.1.32). Catalysed by maleylacetate reductase: AD017_04165.
* Chloroacetic acid => Glycolate. Chloroacetic acid + H2O <=> Glycolate + Hydrochloric acid (R05287, EC 3.8.1.2, 3.8.1.3). Catalysed by 2-haloacid dehalogenase: AD017_01765, AD017_15310; haloacetate dehalogenase: AD017_07025, AD017_10180.
* cis-2-Chloro-4-carboxymethylenebut-2-en-1,4-olide => 2-Chloromaleylacetate. cis-2-Chloro-4-carboxymethylenebut-2-en-1,4-olide + H2O <=> 2-Chloromaleylacetate (R05511, EC 3.1.1.45). Catalysed by carboxymethylenebutenolidase: AD017_02480.
* trans-4-Carboxymethylenebut-2-en-4-olide => 2-Maleylacetate. trans-4-Carboxymethylenebut-2-en-4-olide + H2O <=> 2-Maleylacetate (R06838, EC 3.1.1.45). Catalysed by carboxymethylenebutenolidase: AD017_02480.
* 4-Chlorocatechol => 3-Chloro-cis,cis-muconate. 4-Chlorocatechol + Oxygen <=> 3-Chloro-cis,cis-muconate (R04258, EC 1.13.11.1). Catalysed by catechol 1,2-dioxygenase: AD017_00320.
* cis-4-Carboxymethylenebut-2-en-4-olide => 2-Maleylacetate. cis-4-Carboxymethylenebut-2-en-4-olide + H2O <=> 2-Maleylacetate (R03893, EC 3.1.1.45). Catalysed by carboxymethylenebutenolidase: AD017_02480.
* Protoanemonin => cis-Acetylacrylate. Protoanemonin + H2O <=> cis-Acetylacrylate (R05510, EC 3.1.1.45). Catalysed by carboxymethylenebutenolidase: AD017_02480.
* Tetrachlorocatechol => Tetrachloro-cis,cis-muconate. Tetrachlorocatechol + Oxygen <=> Tetrachloro-cis,cis-muconate (R09134, EC 1.13.11.1). Catalysed by catechol 1,2-dioxygenase: AD017_00320.
* 2,3,5-Trichlorodienelactone => 2,3,5-Trichloromaleylacetate. 2,3,5-Trichlorodienelactone + H2O <=> 2,3,5-Trichloromaleylacetate (R09136, EC 3.1.1.45). Catalysed by carboxymethylenebutenolidase: AD017_02480.
* 2,3,5-Trichloromaleylacetate => 2,4-Dichloro-3-oxoadipate. 2,3,5-Trichloromaleylacetate + 2 NADH + 2 H+ <=> 2,4-Dichloro-3-oxoadipate + 2 NAD+ + Hydrochloric acid (R09137, EC 1.3.1.32). Catalysed by maleylacetate reductase: AD017_04165.
* 2,3,5-Trichloromaleylacetate => 2,4-Dichloro-3-oxoadipate. 2,3,5-Trichloromaleylacetate + 2 NADPH + 2 H+ <=> 2,4-Dichloro-3-oxoadipate + 2 NADP+ + Hydrochloric acid (R09138, EC 1.3.1.32). Catalysed by maleylacetate reductase: AD017_04165.
